Molybdopterin biosynthesis in Aneurinibacillus danicus

Class: Cofactor biosynthesis. Proteins placed by automatic annotation (unreviewed entries).

Member: molybdopterin molybdotransferase (EC 2.10.1.1). Genes: ADA01nite_14520 (A0A511V9S7)
  adenylyl-molybdopterin + molybdate = Mo-molybdopterin + AMP + H(+) [RHEA:35047]
Member: GTP 3',8-cyclase (EC 4.1.99.22). Genes: moaA (ADA01nite_39970, A0A511VCA1)
  GTP + AH2 + S-adenosyl-L-methionine = (8S)-3',8-cyclo-7,8-dihydroguanosine 5'-triphosphate + 5'-deoxyadenosine + L-methionine + A + H(+) [RHEA:49576]
Member: cyclic pyranopterin monophosphate synthase (EC 4.6.1.17). Genes: moaC (ADA01nite_39980, A0A511VF02)
  (8S)-3',8-cyclo-7,8-dihydroguanosine 5'-triphosphate = cyclic pyranopterin phosphate + diphosphate [RHEA:49580]
Other members. Genes: ADA01nite_14550 (A0A511V4X8), moaB_1 (ADA01nite_32210, A0A511VBN9), moaB_2 (ADA01nite_36920, A0A511VG79)
